A KEGG organism pathway
Organism: Aeromonas jandaei (Prokaryotes > Bacteria > other Gammaproteobacteria > Aeromonas)
The steps and any description are KEGG's general ones. This genome's genes are matched to them by orthology.

## Reaction sequence 1
Step 1: L-Glutamate => 4-Aminobutanoate. L-Glutamate <=> 4-Aminobutanoate + CO2 (R00261, EC 4.1.1.15). Catalysed by glutamate decarboxylase: I6H43_15020.
Step 2: 4-Aminobutanoate <=> Succinate semialdehyde. 4-Aminobutanoate + 2-Oxoglutarate <=> Succinate semialdehyde + L-Glutamate (R01648, EC 2.6.1.19). Catalysed by 4-aminobutyrate aminotransferase / (S)-3-amino-2-methylpropionate transaminase / 5-aminovalerate transaminase: gabT (I6H43_04205).
Step 3: Succinate semialdehyde => Succinate. Succinate semialdehyde + NAD+ + H2O <=> Succinate + NADH + H+ (R00713, EC 1.2.1.16). Catalysed by succinate-semialdehyde dehydrogenase / glutarate-semialdehyde dehydrogenase: I6H43_04200. Alternatively: Succinate semialdehyde + NADP+ + H2O <=> Succinate + NADPH + H+ (R00714, EC 1.2.1.16, 1.2.1.79). Catalysed by succinate-semialdehyde dehydrogenase / glutarate-semialdehyde dehydrogenase: I6H43_04200.

## Further reactions
  Acetyl-CoA <=> Acetoacetyl-CoA. 2 Acetyl-CoA <=> CoA + Acetoacetyl-CoA (R00238, EC 2.3.1.9). Catalysed by acetyl-CoA C-acetyltransferase: I6H43_20845.
  (S)-3-Hydroxy-3-methylglutaryl-CoA => Acetoacetate + Acetyl-CoA. (S)-3-Hydroxy-3-methylglutaryl-CoA <=> Acetyl-CoA + Acetoacetate (R01360, EC 4.1.3.4). Catalysed by hydroxymethylglutaryl-CoA lyase: I6H43_20425.
  Acetoacetate => Acetoacetyl-CoA. ATP + Acetoacetate + CoA <=> AMP + Diphosphate + Acetoacetyl-CoA (R01357, EC 6.2.1.16). Catalysed by acetoacetyl-CoA synthetase: I6H43_10190.
  Succinate <=> Fumarate. Quinone + Succinate <=> Hydroquinone + Fumarate (R02164, EC 1.3.5.1). Catalysed by succinate dehydrogenase flavoprotein subunit: sdhA (I6H43_01335); succinate dehydrogenase iron-sulfur subunit: I6H43_01330; succinate dehydrogenase cytochrome b subunit: sdhC (I6H43_01345); succinate dehydrogenase membrane anchor subunit: sdhD (I6H43_01340); succinate dehydrogenase flavoprotein subunit: frdA (I6H43_16045); succinate dehydrogenase iron-sulfur subunit: I6H43_16040; succinate dehydrogenase subunit C: I6H43_16035; succinate dehydrogenase subunit D: frdD (I6H43_16030).
  Pyruvate => Acetyl-CoA. Acetyl-CoA + Formate <=> CoA + Pyruvate (R00212, EC 2.3.1.54). Catalysed by formate C-acetyltransferase: pflB (I6H43_17040), pflB (I6H43_01465).
  Pyruvate => (S)-2-Acetolactate. (S)-2-Acetolactate + CO2 <=> 2 Pyruvate (R00226, EC 2.2.1.6). Catalysed by acetolactate synthase I/II/III large subunit: alsS (I6H43_05120), I6H43_07010, I6H43_09930; acetolactate synthase I/III small subunit: ilvN (I6H43_07005); acetolactate synthase II small subunit: ilvM (I6H43_09925).
  (S)-2-Acetolactate => (R)-Acetoin. (S)-2-Acetolactate <=> (R)-Acetoin + CO2 (R02948, EC 4.1.1.5). Catalysed by acetolactate decarboxylase: budA (I6H43_05125).
  Pyruvate => Acetyl-CoA. 2 Reduced ferredoxin + Acetyl-CoA + CO2 + 2 H+ <=> 2 Oxidized ferredoxin + Pyruvate + CoA (R01196, EC 1.2.7.1). Catalysed by pyruvate-ferredoxin/flavodoxin oxidoreductase: nifJ (I6H43_16215), nifJ (I6H43_03490).
  Butanal => Butanoyl-CoA. Butanal + CoA + NAD+ <=> Butanoyl-CoA + NADH + H+ (R01172, EC 1.2.1.10). Catalysed by acetaldehyde dehydrogenase / alcohol dehydrogenase: adhE (I6H43_18685).
  Crotonoyl-CoA => Butanoyl-CoA. Butanoyl-CoA + NAD+ <=> Crotonoyl-CoA + NADH + H+ (R01171, EC 1.3.1.44). Catalysed by enoyl-[acyl-carrier protein] reductase / trans-2-enoyl-CoA reductase (NAD+): I6H43_18150, I6H43_10920.
  Crotonoyl-CoA <=> (S)-3-Hydroxybutanoyl-CoA. (S)-3-Hydroxybutanoyl-CoA <=> Crotonoyl-CoA + H2O (R03026, EC 4.2.1.17). Catalysed by 3-hydroxyacyl-CoA dehydrogenase / enoyl-CoA hydratase / 3-hydroxybutyryl-CoA epimerase: fadJ (I6H43_20910); 3-hydroxyacyl-CoA dehydrogenase / enoyl-CoA hydratase / 3-hydroxybutyryl-CoA epimerase / enoyl-CoA isomerase: fadB (I6H43_10195).
  (S)-3-Hydroxybutanoyl-CoA <=> Acetoacetyl-CoA. (S)-3-Hydroxybutanoyl-CoA + NAD+ <=> Acetoacetyl-CoA + NADH + H+ (R01975, EC 1.1.1.35). Catalysed by 3-hydroxyacyl-CoA dehydrogenase / enoyl-CoA hydratase / 3-hydroxybutyryl-CoA epimerase: fadJ; 3-hydroxyacyl-CoA dehydrogenase / enoyl-CoA hydratase / 3-hydroxybutyryl-CoA epimerase / enoyl-CoA isomerase: fadB.
  (S)-3-Hydroxybutanoyl-CoA <=> (R)-3-Hydroxybutanoyl-CoA (R03276, EC 5.1.2.3). Catalysed by 3-hydroxyacyl-CoA dehydrogenase / enoyl-CoA hydratase / 3-hydroxybutyryl-CoA epimerase: fadJ; 3-hydroxyacyl-CoA dehydrogenase / enoyl-CoA hydratase / 3-hydroxybutyryl-CoA epimerase / enoyl-CoA isomerase: fadB.

## Compounds on the reference map, across all species
Pyruvate; Acetyl-CoA; L-Glutamate; 2-Oxoglutarate; Succinate; Succinyl-CoA; Fumarate; Methanol; Butanoyl-CoA; Acetoacetate; Acetone; Succinate semialdehyde; Butanoic acid; Acetoacetyl-CoA; 4-Aminobutanoate; (S)-3-Hydroxy-3-methylglutaryl-CoA; (R)-Malate; Diacetyl; (R)-Acetoin; Crotonoyl-CoA; 4-Hydroxybutanoic acid; (R)-3-Hydroxybutanoate; (S)-3-Hydroxybutanoyl-CoA; Maleic acid; Butanal; (S)-Acetoin; Propan-2-ol; Vinylacetyl-CoA; Glutaconyl-1-CoA; Butanoylphosphate; 2-Hydroxyglutarate; (R,R)-Butane-2,3-diol; (S,S)-Butane-2,3-diol; 2-Hydroxyglutaryl-CoA; (R)-3-Hydroxybutanoyl-CoA; (R)-3-((R)-3-Hydroxybutanoyloxy)butanoate; (S)-2-Acetolactate; 1-Butanol; Poly-beta-hydroxybutyrate; 3-Butynoate; 3-Butyn-1-al; 3-Butyn-1-ol; 4-Hydroxybutyryl-CoA; Methyl acetate; meso-2,3-Butanediol; Propane; Butane

Name of this pathway: Butanoate metabolism - Aeromonas jandaei
KEGG pathway ajd00650
Class: Metabolism > Carbohydrate metabolism

## Modules complete in this genome
  GABA (gamma-Aminobutyrate) shunt (M00027)

## Related pathways
  Glycolysis / Gluconeogenesis; Citrate cycle (TCA cycle); Alanine, aspartate and glutamate metabolism; Arginine and proline metabolism; Pyruvate metabolism; Vitamin B6 metabolism
